One subsystem of 53378.3 (emmamglass/ProbioticsAndWomensHealth), a genome-scale metabolic model of Mycobacterium paraffinicum: 43 reactions and 125 genes.
The model file names no subsystems; reactions are grouped by the subsystem or pathway that their identifiers have in BiGG, VMH, KEGG or MetaCyc, so a group may be only a fragment of its pathway.
Gene identifiers with a prefix, such as mav:MAV_2307, appear to be sequence matches in KEGG and can belong to other species.

reaction | equation | compartment | EC | gene rule | PMID
Acyl-Coenzyme A Ligase | ATP + CoA + Palmitate => PPi + Palmitoyl-CoA + AMP + H+ | cytosol | 6.2.1.3 | mav:MAV_2307 or kal:KALB_7823 or ssal:SPISAL_07315 or mfj:MFLOJ_42870 or mmal:CKJ54_23265 or pdr:H681_12310 or mit:OCO_19450 or pset:THL1_3625 or fre:Franean1_2941 or scya:EJ357_40100 or mit:OCO_13780 or salu:DC74_6847 or rca:Rcas_1775 or naj:B1756_12815 or bfz:BAU07_12970 or mchi:AN480_25310 or gta:BCM27_01995 or mchi:AN480_09875 or bsol:FSW04_08635 or mnv:MNVI_19610 or bxe:Bxe_A2746 or mit:OCO_30660 or rme:Rmet_2525 or nno:NONO_c38320 or rme:Rmet_5140 or mfj:MFLOJ_07040 or salf:SMD44_04790 or mgi:Mflv_0027 or nah:F5544_19270 or aoi:AORI_6599 or mkn:MKAN_25855 or mshg:MSG_00411 or git:C6V83_01690 or rpa:RPA0464 or myo:OEM_14450 or noa:BKM31_00340 or lmoi:VV02_01060 or cai:Caci_4379 or phb:HYN04_01105 or mye:AB431_25770 or mmi:MMAR_1948 or bxe:Bxe_C0867 or halm:FCF25_08255 or bbm:BN115_0631 or mpa:MAP_3601 or mit:OCO_13270 or asoc:CB4_02826 | -
(3R)-3-Hydroxypalmitoyl-[acyl-carrier-protein]:NADP+ oxidoreductase | NADP + R-3-hydroxypalmitoyl-acyl-carrierprotein- + 2 H+ <=> NADPH + 3-oxohexadecanoyl-acp | cytosol | 1.1.1.100, 2.3.1.85, 2.3.1.86 | hea:HL652_03045 or sma:SAVERM_7259 or rrz:CS378_14535 or mchi:AN480_09665 or rlg:Rleg_0806 or dwd:DSCW_59060 or mav:MAV_1650 or amd:AMED_4941 or mfj:MFLOJ_50740 or svl:Strvi_3327 or naz:Aazo_4962 or rrd:RradSPS_2980 or asd:AS9A_3620 or mav:MAV_2549 or bja:bll1230 or mshg:MSG_01239 or ami:Amir_4113 or mmi:MMAR_5288 or mmal:CKJ54_22995 or ndk:I601_3219 or mye:AB431_14410 or fri:FraEuI1c_0402 or hyh:D3Y59_07045 or mmal:CKJ54_09310 or mlg:CWB41_13335 or sacg:FDZ84_06455 or swi:Swit_3364 or mfj:MFLOJ_33560 or brw:GOP56_10450 or nan:AArc1_2749 or mthn:4412656_03754 or mjl:Mjls_4081 or ndk:I601_0570 or hml:HmaOT1_09930 or htu:Htur_3779 or spsy:AZE41_06170 or mkn:MKAN_15770 or mthn:4412656_03749 or pmad:BAY61_15975 or cag:Cagg_0281 or mli:MULP_05306 or oxy:HCG48_11400 or cthm:CFE_0983 or rer:RER_51740 or mcht:MCHIJ_20780 or axe:P40_11585 or mrh:MycrhN_0154 or dwd:DSCW_59070 or mav:MAV_2962 or hym:N008_14045 or gsn:YC6258_02467 or ncy:NOCYR_3830 or drc:G0Q07_19920 or halj:G9465_05570 or rha:RHA1_ro02735 or mfj:MFLOJ_50540 or pspw:BJG93_01625 or serj:SGUI_2677 or aba:Acid345_0265 or mid:MIP_01306 or salo:EF888_15860 | -
3-oxoacyl-[acyl-carrier-protein] synthase | Myristoyl-ACP + Malonyl-acyl-carrierprotein- <=> CO2 + 3-oxohexadecanoyl-acp + ACP | cytosol | 2.3.1.179, 2.3.1.180, 2.3.1.41 | mav:MAV_1650 or pfla:Pflav_056890 or asd:AS9A_3620 or msm:MSMEG_1204 or fjo:Fjoh_4313 or mtj:J112_20430 | -
Acetoacetyl-[Acyl-Carrier Protein] Synthase | Acetyl-ACP + Malonyl-acyl-carrierprotein- <=> CO2 + Acetoacetyl-ACP + ACP | cytosol | 2.3.1.179, 2.3.1.180, 2.3.1.41 | mav:MAV_1650 or pfla:Pflav_056890 or asd:AS9A_3620 or msm:MSMEG_1204 or fjo:Fjoh_4313 or mtj:J112_20430 | -
(3R)-3-Hydroxybutanoyl-[acyl-carrier protein]:NADP+ oxidoreductase | (R)-3-Hydroxybutanoyl-[acyl-carrier protein] + NADP <=> Acetoacetyl-ACP + NADPH | cytosol | 1.1.1.100, 2.3.1.85, 2.3.1.86 | hea:HL652_03045 or sma:SAVERM_7259 or rrz:CS378_14535 or mchi:AN480_09665 or rlg:Rleg_0806 or dwd:DSCW_59060 or mav:MAV_1650 or amd:AMED_4941 or mfj:MFLOJ_50740 or svl:Strvi_3327 or naz:Aazo_4962 or rrd:RradSPS_2980 or asd:AS9A_3620 or mav:MAV_2549 or bja:bll1230 or mshg:MSG_01239 or ami:Amir_4113 or mmi:MMAR_5288 or mmal:CKJ54_22995 or ndk:I601_3219 or mye:AB431_14410 or fri:FraEuI1c_0402 or hyh:D3Y59_07045 or mmal:CKJ54_09310 or mlg:CWB41_13335 or sacg:FDZ84_06455 or swi:Swit_3364 or mfj:MFLOJ_33560 or brw:GOP56_10450 or nan:AArc1_2749 or mthn:4412656_03754 or mjl:Mjls_4081 or ndk:I601_0570 or hml:HmaOT1_09930 or htu:Htur_3779 or spsy:AZE41_06170 or mkn:MKAN_15770 or mthn:4412656_03749 or pmad:BAY61_15975 or cag:Cagg_0281 or mli:MULP_05306 or oxy:HCG48_11400 or cthm:CFE_0983 or rer:RER_51740 or mcht:MCHIJ_20780 or axe:P40_11585 or mrh:MycrhN_0154 or dwd:DSCW_59070 or mav:MAV_2962 or hym:N008_14045 or gsn:YC6258_02467 or ncy:NOCYR_3830 or drc:G0Q07_19920 or halj:G9465_05570 or rha:RHA1_ro02735 or mfj:MFLOJ_50540 or pspw:BJG93_01625 or serj:SGUI_2677 or aba:Acid345_0265 or mid:MIP_01306 or salo:EF888_15860 | -
3-Oxoacyl-[Acyl-Carrier-Protein] Synthase Homolog | hexadecanoyl-acp + H+ + Malonyl-acyl-carrierprotein- <=> 3-Oxostearoyl-[acp] + CO2 + ACP | cytosol | 2.3.1.-, 2.3.1.179, 2.3.1.41 | mav:MAV_1650 or pfla:Pflav_056890 or asd:AS9A_3620 or msm:MSMEG_1204 or fjo:Fjoh_4313 or mtj:J112_20430 | -
Beta-Ketoacyl-Acp Synthetase | Dodecanoyl-ACP + Malonyl-acyl-carrierprotein- <=> CO2 + 3-oxotetradecanoyl-acp + ACP | cytosol | 2.3.1.179, 2.3.1.180, 2.3.1.41 | mav:MAV_1650 or pfla:Pflav_056890 or asd:AS9A_3620 or msm:MSMEG_1204 or fjo:Fjoh_4313 or mtj:J112_20430 | -
3-Oxo-Meristoyl-[Acyl-Carrier Protein] Reductase | HMA + NADP <=> 3-oxotetradecanoyl-acp + NADPH | cytosol | 1.1.1.100, 2.3.1.85, 2.3.1.86 | hea:HL652_03045 or sma:SAVERM_7259 or rrz:CS378_14535 or mchi:AN480_09665 or rlg:Rleg_0806 or dwd:DSCW_59060 or mav:MAV_1650 or amd:AMED_4941 or mfj:MFLOJ_50740 or svl:Strvi_3327 or naz:Aazo_4962 or rrd:RradSPS_2980 or asd:AS9A_3620 or mav:MAV_2549 or bja:bll1230 or mshg:MSG_01239 or ami:Amir_4113 or mmi:MMAR_5288 or mmal:CKJ54_22995 or ndk:I601_3219 or mye:AB431_14410 or fri:FraEuI1c_0402 or hyh:D3Y59_07045 or mmal:CKJ54_09310 or mlg:CWB41_13335 or sacg:FDZ84_06455 or swi:Swit_3364 or mfj:MFLOJ_33560 or brw:GOP56_10450 or nan:AArc1_2749 or mthn:4412656_03754 or mjl:Mjls_4081 or ndk:I601_0570 or hml:HmaOT1_09930 or htu:Htur_3779 or spsy:AZE41_06170 or mkn:MKAN_15770 or mthn:4412656_03749 or pmad:BAY61_15975 or cag:Cagg_0281 or mli:MULP_05306 or oxy:HCG48_11400 or cthm:CFE_0983 or rer:RER_51740 or mcht:MCHIJ_20780 or axe:P40_11585 or mrh:MycrhN_0154 or dwd:DSCW_59070 or mav:MAV_2962 or hym:N008_14045 or gsn:YC6258_02467 or ncy:NOCYR_3830 or drc:G0Q07_19920 or halj:G9465_05570 or rha:RHA1_ro02735 or mfj:MFLOJ_50540 or pspw:BJG93_01625 or serj:SGUI_2677 or aba:Acid345_0265 or mid:MIP_01306 or salo:EF888_15860 | -
3-oxo-dodecanoyl-[acyl-carrier protein] synthase | Decanoyl-ACP + Malonyl-acyl-carrierprotein- <=> CO2 + 3-oxododecanoyl-acp + ACP | cytosol | 2.3.1.179, 2.3.1.180, 2.3.1.41 | mav:MAV_1650 or pfla:Pflav_056890 or asd:AS9A_3620 or msm:MSMEG_1204 or fjo:Fjoh_4313 or mtj:J112_20430 | -
3-Oxo-Dodecanoyl-[Acyl-Carrier Protein] Reductase | D-3-Hydroxydodecanoyl-[acp] + NADP <=> 3-oxododecanoyl-acp + NADPH | cytosol | 1.1.1.100, 2.3.1.85, 2.3.1.86 | hea:HL652_03045 or sma:SAVERM_7259 or rrz:CS378_14535 or mchi:AN480_09665 or rlg:Rleg_0806 or dwd:DSCW_59060 or mav:MAV_1650 or amd:AMED_4941 or mfj:MFLOJ_50740 or svl:Strvi_3327 or naz:Aazo_4962 or rrd:RradSPS_2980 or asd:AS9A_3620 or mav:MAV_2549 or bja:bll1230 or mshg:MSG_01239 or ami:Amir_4113 or mmi:MMAR_5288 or mmal:CKJ54_22995 or ndk:I601_3219 or mye:AB431_14410 or fri:FraEuI1c_0402 or hyh:D3Y59_07045 or mmal:CKJ54_09310 or mlg:CWB41_13335 or sacg:FDZ84_06455 or swi:Swit_3364 or mfj:MFLOJ_33560 or brw:GOP56_10450 or nan:AArc1_2749 or mthn:4412656_03754 or mjl:Mjls_4081 or ndk:I601_0570 or hml:HmaOT1_09930 or htu:Htur_3779 or spsy:AZE41_06170 or mkn:MKAN_15770 or mthn:4412656_03749 or pmad:BAY61_15975 or cag:Cagg_0281 or mli:MULP_05306 or oxy:HCG48_11400 or cthm:CFE_0983 or rer:RER_51740 or mcht:MCHIJ_20780 or axe:P40_11585 or mrh:MycrhN_0154 or dwd:DSCW_59070 or mav:MAV_2962 or hym:N008_14045 or gsn:YC6258_02467 or ncy:NOCYR_3830 or drc:G0Q07_19920 or halj:G9465_05570 or rha:RHA1_ro02735 or mfj:MFLOJ_50540 or pspw:BJG93_01625 or serj:SGUI_2677 or aba:Acid345_0265 or mid:MIP_01306 or salo:EF888_15860 | -
FabD | H+ + Malonyl-CoA + ACP <=> CoA + Malonyl-acyl-carrierprotein- | cytosol | 2.3.1.39, 2.3.1.85, 2.3.1.86 | mav:MAV_1650 or mpa:MAP_1996 or asd:AS9A_3620 or mmal:CKJ54_20965 | -
3-oxo-decanoyl-[acyl-carrier protein] synthase | Octanoyl-ACP + Malonyl-acyl-carrierprotein- <=> CO2 + 3-oxodecanoyl-acp + ACP | cytosol | 2.3.1.179, 2.3.1.180, 2.3.1.41 | mav:MAV_1650 or pfla:Pflav_056890 or asd:AS9A_3620 or msm:MSMEG_1204 or fjo:Fjoh_4313 or mtj:J112_20430 | -
(3R)-3-Hydroxydecanoyl-[acyl-carrier-protein]:NADP+ oxidoreductase | (R)-3-Hydroxydecanoyl-[acyl-carrier protein] + NADP <=> 3-oxodecanoyl-acp + NADPH + H+ | cytosol | 1.1.1.100, 2.3.1.85, 2.3.1.86 | hea:HL652_03045 or sma:SAVERM_7259 or rrz:CS378_14535 or mchi:AN480_09665 or rlg:Rleg_0806 or dwd:DSCW_59060 or mav:MAV_1650 or amd:AMED_4941 or mfj:MFLOJ_50740 or svl:Strvi_3327 or naz:Aazo_4962 or rrd:RradSPS_2980 or asd:AS9A_3620 or mav:MAV_2549 or bja:bll1230 or mshg:MSG_01239 or ami:Amir_4113 or mmi:MMAR_5288 or mmal:CKJ54_22995 or ndk:I601_3219 or mye:AB431_14410 or fri:FraEuI1c_0402 or hyh:D3Y59_07045 or mmal:CKJ54_09310 or mlg:CWB41_13335 or sacg:FDZ84_06455 or swi:Swit_3364 or mfj:MFLOJ_33560 or brw:GOP56_10450 or nan:AArc1_2749 or mthn:4412656_03754 or mjl:Mjls_4081 or ndk:I601_0570 or hml:HmaOT1_09930 or htu:Htur_3779 or spsy:AZE41_06170 or mkn:MKAN_15770 or mthn:4412656_03749 or pmad:BAY61_15975 or cag:Cagg_0281 or mli:MULP_05306 or oxy:HCG48_11400 or cthm:CFE_0983 or rer:RER_51740 or mcht:MCHIJ_20780 or axe:P40_11585 or mrh:MycrhN_0154 or dwd:DSCW_59070 or mav:MAV_2962 or hym:N008_14045 or gsn:YC6258_02467 or ncy:NOCYR_3830 or drc:G0Q07_19920 or halj:G9465_05570 or rha:RHA1_ro02735 or mfj:MFLOJ_50540 or pspw:BJG93_01625 or serj:SGUI_2677 or aba:Acid345_0265 or mid:MIP_01306 or salo:EF888_15860 | -
3-oxoacyl-[acyl-carrier-protein] synthase III, beta-ketoacyl-ACP synthase III / 3-ketoacyl-acyl carrier protein synthase III (KAS III) | Acetyl-CoA + ACP <=> CoA + Acetyl-ACP | cytosol | 2.3.1.179, 2.3.1.180, 2.3.1.38 | mav:MAV_1650 or asd:AS9A_3620 | -
3-oxo-hexanoyl-[acyl-carrier protein] synthase | Butyryl-ACP + Malonyl-acyl-carrierprotein- <=> CO2 + 3-Oxohexanoyl-[acp] + ACP | cytosol | 2.3.1.179, 2.3.1.180, 2.3.1.41 | mav:MAV_1650 or pfla:Pflav_056890 or asd:AS9A_3620 or msm:MSMEG_1204 or fjo:Fjoh_4313 or mtj:J112_20430 | -
3-Hydroxyhexanoyl-[Acyl-Carrier Protein] Reductase | D-3-Hydroxyhexanoyl-[acp] + NADP <=> 3-Oxohexanoyl-[acp] + NADPH | cytosol | 1.1.1.100, 2.3.1.85, 2.3.1.86 | hea:HL652_03045 or sma:SAVERM_7259 or rrz:CS378_14535 or mchi:AN480_09665 or rlg:Rleg_0806 or dwd:DSCW_59060 or mav:MAV_1650 or amd:AMED_4941 or mfj:MFLOJ_50740 or svl:Strvi_3327 or naz:Aazo_4962 or rrd:RradSPS_2980 or asd:AS9A_3620 or mav:MAV_2549 or bja:bll1230 or mshg:MSG_01239 or ami:Amir_4113 or mmi:MMAR_5288 or mmal:CKJ54_22995 or ndk:I601_3219 or mye:AB431_14410 or fri:FraEuI1c_0402 or hyh:D3Y59_07045 or mmal:CKJ54_09310 or mlg:CWB41_13335 or sacg:FDZ84_06455 or swi:Swit_3364 or mfj:MFLOJ_33560 or brw:GOP56_10450 or nan:AArc1_2749 or mthn:4412656_03754 or mjl:Mjls_4081 or ndk:I601_0570 or hml:HmaOT1_09930 or htu:Htur_3779 or spsy:AZE41_06170 or mkn:MKAN_15770 or mthn:4412656_03749 or pmad:BAY61_15975 or cag:Cagg_0281 or mli:MULP_05306 or oxy:HCG48_11400 or cthm:CFE_0983 or rer:RER_51740 or mcht:MCHIJ_20780 or axe:P40_11585 or mrh:MycrhN_0154 or dwd:DSCW_59070 or mav:MAV_2962 or hym:N008_14045 or gsn:YC6258_02467 or ncy:NOCYR_3830 or drc:G0Q07_19920 or halj:G9465_05570 or rha:RHA1_ro02735 or mfj:MFLOJ_50540 or pspw:BJG93_01625 or serj:SGUI_2677 or aba:Acid345_0265 or mid:MIP_01306 or salo:EF888_15860 | -
3-oxo-octanoyl-[acyl-carrier protein] synthase | H+ + Hexanoyl-ACP + Malonyl-acyl-carrierprotein- <=> CO2 + 3-oxooctanoyl-acp + ACP | cytosol | 2.3.1.179, 2.3.1.180, 2.3.1.41 | mav:MAV_1650 or pfla:Pflav_056890 or asd:AS9A_3620 or msm:MSMEG_1204 or fjo:Fjoh_4313 or mtj:J112_20430 | -
(3R)-3-Hydroxyoctanoyl-[acyl-carrier-protein]:NADP+ oxidoreductase | (R)-3-Hydroxyoctanoyl-[acyl-carrier protein] + NADP <=> 3-oxooctanoyl-acp + NADPH + H+ | cytosol | 1.1.1.100, 2.3.1.85, 2.3.1.86 | hea:HL652_03045 or sma:SAVERM_7259 or rrz:CS378_14535 or mchi:AN480_09665 or rlg:Rleg_0806 or dwd:DSCW_59060 or mav:MAV_1650 or amd:AMED_4941 or mfj:MFLOJ_50740 or svl:Strvi_3327 or naz:Aazo_4962 or rrd:RradSPS_2980 or asd:AS9A_3620 or mav:MAV_2549 or bja:bll1230 or mshg:MSG_01239 or ami:Amir_4113 or mmi:MMAR_5288 or mmal:CKJ54_22995 or ndk:I601_3219 or mye:AB431_14410 or fri:FraEuI1c_0402 or hyh:D3Y59_07045 or mmal:CKJ54_09310 or mlg:CWB41_13335 or sacg:FDZ84_06455 or swi:Swit_3364 or mfj:MFLOJ_33560 or brw:GOP56_10450 or nan:AArc1_2749 or mthn:4412656_03754 or mjl:Mjls_4081 or ndk:I601_0570 or hml:HmaOT1_09930 or htu:Htur_3779 or spsy:AZE41_06170 or mkn:MKAN_15770 or mthn:4412656_03749 or pmad:BAY61_15975 or cag:Cagg_0281 or mli:MULP_05306 or oxy:HCG48_11400 or cthm:CFE_0983 or rer:RER_51740 or mcht:MCHIJ_20780 or axe:P40_11585 or mrh:MycrhN_0154 or dwd:DSCW_59070 or mav:MAV_2962 or hym:N008_14045 or gsn:YC6258_02467 or ncy:NOCYR_3830 or drc:G0Q07_19920 or halj:G9465_05570 or rha:RHA1_ro02735 or mfj:MFLOJ_50540 or pspw:BJG93_01625 or serj:SGUI_2677 or aba:Acid345_0265 or mid:MIP_01306 or salo:EF888_15860 | -
Fatty-Acyl-Acp Hydrolase (N-C8:0) | H2O + Octanoyl-ACP <=> octanoate + H+ + ACP | cytosol | 3.1.2.-, 3.1.2.14 | dba:Dbac_2031 | -
Fatty-Acyl-Acp Hydrolase (N-C10:0) | H2O + Decanoyl-ACP <=> Decanoate + H+ + ACP | cytosol | 3.1.2.-, 3.1.2.14 | dba:Dbac_2031 | -
3.1.2.21-RXN | H2O + Dodecanoyl-ACP <=> ddca + H+ + ACP | cytosol | 3.1.2.14, 3.1.2.21 | dba:Dbac_2031 | -
ACCOACr | ATP + Acetyl-CoA + H2CO3 => Malonyl-CoA + ADP + Phosphate + H+ | cytosol | 6.4.1.2 | mchi:AN480_08555 or mchi:AN480_21635 or mmal:CKJ54_09715 or rbm:TEF_07015 or mtf:TBFG_13247 or dku:Desku_1654 | -
Fatty-Acid Synthase | (R)-3-Hydroxyoctanoyl-[acyl-carrier protein] <=> (2E)-Octenoyl-[acp] + H2O | cytosol | 2.3.1.85, 2.3.1.86, 4.2.1.58 | mav:MAV_1650 or asd:AS9A_3620 or ote:Oter_4016 | -
Trans Oct-2-Enoyl-[Acp] Reductase | Octanoyl-ACP + NAD <=> NADH + H+ + (2E)-Octenoyl-[acp] | cytosol | 1.3.1.9, 2.3.1.86 | mav:MAV_1650 or asd:AS9A_3620 or mit:OCO_25990 or caba:SBC2_30110 | -
Enoyl-[Acyl-Carrier-Protein] Reductase (Nadph) (N-C8:0) | NADPH + H+ + (2E)-Octenoyl-[acp] <=> NADP + Octanoyl-ACP | cytosol | 1.3.1.10, 1.3.1.39, 2.3.1.85 | ndk:I601_1166 or caba:SBC2_30110 | -
Fatty-Acid Synthase | HMA <=> (2E)-Tetradecenoyl-[acp] + H2O | cytosol | 2.3.1.85, 2.3.1.86, 4.2.1.59 | mav:MAV_1650 or asd:AS9A_3620 or ote:Oter_4016 | -
C-acyltransferase(decarboxylating, oxoacyl- and enoyl-reducing) | NAD + Myristoyl-ACP <=> NADH + 2 H+ + (2E)-Tetradecenoyl-[acp] | cytosol | 1.3.1.9, 2.3.1.86 | mav:MAV_1650 or asd:AS9A_3620 or mit:OCO_25990 or caba:SBC2_30110 | -
C-acyltransferase(decarboxylating, oxoacyl- and enoyl-reducing and | NADP + Myristoyl-ACP <=> NADPH + 2 H+ + (2E)-Tetradecenoyl-[acp] | cytosol | 1.3.1.10, 2.3.1.85 | ndk:I601_1166 or caba:SBC2_30110 | -
Fatty-Acid Synthase | D-3-Hydroxyhexanoyl-[acp] <=> H2O + (2E)-Hexenoyl-[acp] | cytosol | 2.3.1.85, 2.3.1.86, 4.2.1.58 | mav:MAV_1650 or asd:AS9A_3620 or ote:Oter_4016 | -
Trans Hex-2-Enoyl-[Acp]-Reductase | Hexanoyl-ACP + NAD <=> (2E)-Hexenoyl-[acp] + NADH + H+ | cytosol | 1.3.1.9, 2.3.1.86 | mav:MAV_1650 or asd:AS9A_3620 or mit:OCO_25990 or caba:SBC2_30110 | -
Enoyl-[Acyl-Carrier-Protein] Reductase (Nadph) (N-C6:0) | NADPH + H+ + (2E)-Hexenoyl-[acp] <=> NADP + Hexanoyl-ACP | cytosol | 1.3.1.10, 1.3.1.39, 2.3.1.85 | ndk:I601_1166 or caba:SBC2_30110 | -
Fatty-Acid Synthase | 2 H+ + R-3-hydroxypalmitoyl-acyl-carrierprotein- <=> H2O + (2E)-Hexadecenoyl-[acp] | cytosol | 2.3.1.85, 2.3.1.86, 4.2.1.61 | mav:MAV_1650 or asd:AS9A_3620 or ote:Oter_4016 | -
2enoyl-acp reductase (c16:0) | NAD + hexadecanoyl-acp <=> (2E)-Hexadecenoyl-[acp] + NADH + H+ | cytosol | 1.3.1.9, 2.3.1.86 | mav:MAV_1650 or asd:AS9A_3620 or mit:OCO_25990 or caba:SBC2_30110 | -
Hexadecanoyl-[Acyl-Carrier Protein:Malonyl-Coa | NADPH + H+ + (2E)-Hexadecenoyl-[acp] <=> NADP + hexadecanoyl-acp | cytosol | 1.3.1.10, 2.3.1.85 | ndk:I601_1166 or caba:SBC2_30110 | -
Fatty-Acid Synthase | (R)-3-Hydroxydecanoyl-[acyl-carrier protein] <=> H2O + H+ + (2E)-Decenoyl-[acp] | cytosol | 2.3.1.85, 2.3.1.86, 4.2.1.58 | mav:MAV_1650 or asd:AS9A_3620 or ote:Oter_4016 | -
2enoyl-acp reductase (c10:0) | Decanoyl-ACP + NAD <=> (2E)-Decenoyl-[acp] + NADH + 2 H+ | cytosol | 1.3.1.9, 2.3.1.86 | mav:MAV_1650 or asd:AS9A_3620 or mit:OCO_25990 or caba:SBC2_30110 | -
Enoyl-[Acyl-Carrier-Protein] Reductase (Nadph) (N-C10:0) | NADPH + 2 H+ + (2E)-Decenoyl-[acp] <=> NADP + Decanoyl-ACP | cytosol | 1.3.1.10, 2.3.1.85 | ndk:I601_1166 or caba:SBC2_30110 | -
Crotonoyl-[Acyl-Carrier-Protein] Hydratase | (R)-3-Hydroxybutanoyl-[acyl-carrier protein] <=> H2O + But-2-enoyl-[acyl-carrier protein] | cytosol | 4.2.1.58 | mav:MAV_1650 or asd:AS9A_3620 or ote:Oter_4016 | -
2enoyl-acp reductase (c4:0) | Butyryl-ACP + NAD <=> But-2-enoyl-[acyl-carrier protein] + NADH + 2 H+ | cytosol | 1.3.1.9, 2.3.1.86 | mav:MAV_1650 or asd:AS9A_3620 or mit:OCO_25990 or caba:SBC2_30110 | -
Enoyl-[Acyl-Carrier-Protein] Reductase (Nadph) (N-C4:0) | NADPH + 2 H+ + But-2-enoyl-[acyl-carrier protein] <=> NADP + Butyryl-ACP | cytosol | 1.3.1.10 | ndk:I601_1166 or caba:SBC2_30110 | -
Fatty-Acid Synthase | D-3-Hydroxydodecanoyl-[acp] <=> H2O + (2E)-Dodecenoyl-[acp] | cytosol | 2.3.1.85, 2.3.1.86, 4.2.1.58 | mav:MAV_1650 or asd:AS9A_3620 or ote:Oter_4016 | -
Trans Dodec-2-Enoyl-[Acp] Reductase | NAD + Dodecanoyl-ACP <=> (2E)-Dodecenoyl-[acp] + NADH + 2 H+ | cytosol | 1.3.1.9, 2.3.1.86 | mav:MAV_1650 or asd:AS9A_3620 or mit:OCO_25990 or caba:SBC2_30110 | -
Enoyl-[Acyl-Carrier-Protein] Reductase (Nadph) (N-C12:0) | NADPH + 2 H+ + (2E)-Dodecenoyl-[acp] <=> NADP + Dodecanoyl-ACP | cytosol | 1.3.1.10, 1.3.1.39, 2.3.1.85 | ndk:I601_1166 or caba:SBC2_30110 | -

Genes: mav:MAV_2307, kal:KALB_7823, ssal:SPISAL_07315, mfj:MFLOJ_42870, mmal:CKJ54_23265, pdr:H681_12310, mit:OCO_19450, pset:THL1_3625, fre:Franean1_2941, scya:EJ357_40100, mit:OCO_13780, salu:DC74_6847, rca:Rcas_1775, naj:B1756_12815, bfz:BAU07_12970, mchi:AN480_25310, gta:BCM27_01995, mchi:AN480_09875, bsol:FSW04_08635, mnv:MNVI_19610, bxe:Bxe_A2746, mit:OCO_30660, rme:Rmet_2525, nno:NONO_c38320, rme:Rmet_5140, mfj:MFLOJ_07040, salf:SMD44_04790, mgi:Mflv_0027, nah:F5544_19270, aoi:AORI_6599, mkn:MKAN_25855, mshg:MSG_00411, git:C6V83_01690, rpa:RPA0464, myo:OEM_14450, noa:BKM31_00340, lmoi:VV02_01060, cai:Caci_4379, phb:HYN04_01105, mye:AB431_25770, mmi:MMAR_1948, bxe:Bxe_C0867, halm:FCF25_08255, bbm:BN115_0631, mpa:MAP_3601, mit:OCO_13270, asoc:CB4_02826, hea:HL652_03045, sma:SAVERM_7259, rrz:CS378_14535, mchi:AN480_09665, rlg:Rleg_0806, dwd:DSCW_59060, mav:MAV_1650, amd:AMED_4941, mfj:MFLOJ_50740, svl:Strvi_3327, naz:Aazo_4962, rrd:RradSPS_2980, asd:AS9A_3620, mav:MAV_2549, bja:bll1230, mshg:MSG_01239, ami:Amir_4113, mmi:MMAR_5288, mmal:CKJ54_22995, ndk:I601_3219, mye:AB431_14410, fri:FraEuI1c_0402, hyh:D3Y59_07045, mmal:CKJ54_09310, mlg:CWB41_13335, sacg:FDZ84_06455, swi:Swit_3364, mfj:MFLOJ_33560, brw:GOP56_10450, nan:AArc1_2749, mthn:4412656_03754, mjl:Mjls_4081, ndk:I601_0570, hml:HmaOT1_09930, htu:Htur_3779, spsy:AZE41_06170, mkn:MKAN_15770, mthn:4412656_03749, pmad:BAY61_15975, cag:Cagg_0281, mli:MULP_05306, oxy:HCG48_11400, cthm:CFE_0983, rer:RER_51740, mcht:MCHIJ_20780, axe:P40_11585, mrh:MycrhN_0154, dwd:DSCW_59070, mav:MAV_2962, hym:N008_14045, gsn:YC6258_02467, ncy:NOCYR_3830, drc:G0Q07_19920, halj:G9465_05570, rha:RHA1_ro02735, mfj:MFLOJ_50540, pspw:BJG93_01625, serj:SGUI_2677, aba:Acid345_0265, mid:MIP_01306, salo:EF888_15860, mchi:AN480_08555, mchi:AN480_21635, mmal:CKJ54_09715, rbm:TEF_07015, mtf:TBFG_13247, dku:Desku_1654, pfla:Pflav_056890, msm:MSMEG_1204, fjo:Fjoh_4313, mtj:J112_20430, mit:OCO_25990, caba:SBC2_30110, ote:Oter_4016, mpa:MAP_1996, mmal:CKJ54_20965, ndk:I601_1166, dba:Dbac_2031

Subsystem: Fatty acid biosynthesis